A KEGG organism pathway
Organism: Pseudotamlana carrageenivorans (Prokaryotes > Bacteria > Bacteroidota > Pseudotamlana)
The steps and any description are KEGG's general ones. This genome's genes are matched to them by orthology.

Reaction sequence 1:
1. Pantothenate => D-4'-Phosphopantothenate. ATP + Pantothenate <=> ADP + D-4'-Phosphopantothenate (R03018, EC 2.7.1.33). Catalysed by type III pantothenate kinase: C1A40_03205.
2. D-4'-Phosphopantothenate => (R)-4'-Phosphopantothenoyl-L-cysteine. CTP + D-4'-Phosphopantothenate + L-Cysteine <=> CMP + Diphosphate + (R)-4'-Phosphopantothenoyl-L-cysteine (R04231, EC 6.3.2.5). Catalysed by phosphopantothenoylcysteine decarboxylase / phosphopantothenate---cysteine ligase: coaBC (C1A40_17970).
3. (R)-4'-Phosphopantothenoyl-L-cysteine => Pantetheine 4'-phosphate. (R)-4'-Phosphopantothenoyl-L-cysteine <=> Pantetheine 4'-phosphate + CO2 (R03269, EC 4.1.1.36). Catalysed by phosphopantothenoylcysteine decarboxylase / phosphopantothenate---cysteine ligase: coaBC.
4. Pantetheine 4'-phosphate <=> Dephospho-CoA. ATP + Pantetheine 4'-phosphate <=> Diphosphate + Dephospho-CoA (R03035, EC 2.7.7.3). Catalysed by pantetheine-phosphate adenylyltransferase: C1A40_10255.
5. Dephospho-CoA => CoA. ATP + Dephospho-CoA <=> ADP + CoA (R00130, EC 2.7.1.24). Catalysed by dephospho-CoA kinase: C1A40_17940.

Reaction sequence 2 (genes listed for only part of it):
1. L-Valine <=> 3-Methyl-2-oxobutanoic acid. L-Valine + 2-Oxoglutarate <=> 3-Methyl-2-oxobutanoic acid + L-Glutamate (R01214, EC 2.6.1.42). Catalysed by branched-chain amino acid aminotransferase: C1A40_13270, C1A40_16355.
2. 3-Methyl-2-oxobutanoic acid => 2-Dehydropantoate. 5,10-Methylenetetrahydrofolate + 3-Methyl-2-oxobutanoic acid + H2O <=> Tetrahydrofolate + 2-Dehydropantoate (R01226, EC 2.1.2.11). Catalysed by 3-methyl-2-oxobutanoate hydroxymethyltransferase: panB (C1A40_13345).
3. 2-Dehydropantoate <=> (R)-Pantoate. Reaction R02472. No gene is listed for this step.
4. New starting compound: L-Aspartate => beta-Alanine. L-Aspartate <=> beta-Alanine + CO2 (R00489, EC 4.1.1.11). Catalysed by aspartate 1-decarboxylase: C1A40_04335.
5. (R)-Pantoate + beta-Alanine => Pantothenate. ATP + (R)-Pantoate + beta-Alanine <=> AMP + Diphosphate + Pantothenate (R02473, EC 6.3.2.1). Catalysed by pantoate--beta-alanine ligase: C1A40_04340.

Further reactions:
  3-Aminopropanal => beta-Alanine. 3-Aminopropanal + NAD+ + H2O <=> beta-Alanine + NADH + H+ (R00904, EC 1.2.1.3). Catalysed by aldehyde dehydrogenase (NAD+): C1A40_11625.
  CoA + Apo-[acyl-carrier protein] => Acyl-carrier protein + Adenosine 3',5'-bisphosphate. CoA + Apo-[acyl-carrier protein] <=> Adenosine 3',5'-bisphosphate + Acyl-carrier protein (R01625, EC 2.7.8.-). Catalysed by 4'-phosphopantetheinyl transferase: C1A40_09080.
  Acyl-carrier protein => Pantetheine 4'-phosphate + Apo-[acyl-carrier protein]. Acyl-carrier protein + H2O <=> Pantetheine 4'-phosphate + Apo-[acyl-carrier protein] (R01623, EC 3.1.4.14). Catalysed by acyl carrier protein phosphodiesterase: C1A40_15810.
  Pyruvate => (S)-2-Acetolactate. (S)-2-Acetolactate + CO2 <=> 2 Pyruvate (R00226, EC 2.2.1.6). Catalysed by acetolactate synthase I/II/III large subunit: ilvB (C1A40_09515); acetolactate synthase I/III small subunit: ilvN (C1A40_09520).
  (S)-2-Acetolactate => (R)-2,3-Dihydroxy-3-methylbutanoate. (R)-2,3-Dihydroxy-3-methylbutanoate + NADP+ <=> (S)-2-Acetolactate + NADPH + H+ (R04439, EC 1.1.1.86). Catalysed by ketol-acid reductoisomerase: C1A40_09525.
  (R)-2,3-Dihydroxy-3-methylbutanoate => 3-Methyl-2-oxobutanoic acid. (R)-2,3-Dihydroxy-3-methylbutanoate <=> 3-Methyl-2-oxobutanoic acid + H2O (R04441, EC 4.2.1.9). Catalysed by dihydroxy-acid dehydratase: ilvD (C1A40_09510).
  Pantetheine => Pantetheine 4'-phosphate. ATP + Pantetheine <=> ADP + Pantetheine 4'-phosphate (R02971, EC 2.7.1.33). Catalysed by type III pantothenate kinase: C1A40_03205.
  N-((R)-Pantothenoyl)-L-cysteine => (R)-4'-Phosphopantothenoyl-L-cysteine. ATP + N-((R)-Pantothenoyl)-L-cysteine <=> ADP + (R)-4'-Phosphopantothenoyl-L-cysteine (R04391, EC 2.7.1.33). Catalysed by type III pantothenate kinase: C1A40_03205.

The pathway described above: Pantothenate and CoA biosynthesis - Pseudotamlana carrageenivorans
KEGG pathway taj00770
Class: Metabolism > Metabolism of cofactors and vitamins

Modules complete in this genome:
  Valine/isoleucine biosynthesis, pyruvate => valine / 2-oxobutanoate => isoleucine (M00019)
  Coenzyme A biosynthesis, pantothenate => CoA (M00120)
